A KEGG organism pathway
Organism: Virgibacillus salidurans (Prokaryotes > Bacteria > Bacilli > Virgibacillus)
Genes are placed on KEGG's reference pathway by orthology. The organism may not use every step.

Reactions
* D-Glucose 1-phosphate => UDP-glucose. UTP + D-Glucose 1-phosphate <=> Diphosphate + UDP-glucose (R00289, EC 2.7.7.9). Catalysed by UTP--glucose-1-phosphate uridylyltransferase: galU (KFZ58_15765), galU (KFZ58_16325).
* D-Glucose => D-Glucose 6-phosphate. ATP + D-Glucose <=> ADP + D-Glucose 6-phosphate (R00299, EC 2.7.1.2). Catalysed by glucokinase: KFZ58_10390.
* D-Glucose 6-phosphate <=> D-Fructose 6-phosphate (R00771, EC 5.3.1.9). Catalysed by glucose-6-phosphate isomerase: KFZ58_12060.
* alpha,alpha'-Trehalose 6-phosphate => D-Glucose + D-Glucose 6-phosphate. H2O + alpha,alpha'-Trehalose 6-phosphate <=> D-Glucose + D-Glucose 6-phosphate (R00837, EC 3.2.1.122, 3.2.1.93). Catalysed by trehalose-6-phosphate hydrolase: treC (KFZ58_03410); maltose-6'-phosphate glucosidase: KFZ58_14965.
* alpha,alpha-Trehalose => alpha,alpha'-Trehalose 6-phosphate. alpha,alpha-Trehalose + Protein N(pi)-phospho-L-histidine <=> alpha,alpha'-Trehalose 6-phosphate + Protein histidine (R02780, EC 2.7.1.201). Catalysed by sugar PTS system EIIA component: KFZ58_11715, KFZ58_14960; trehalose PTS system EIIBC or EIIBCA component: treP (KFZ58_03405).
* Cellobiose => 6-Phospho-beta-D-glucosyl-(1,4)-D-glucose. Protein N(pi)-phospho-L-histidine + Cellobiose <=> Protein histidine + 6-Phospho-beta-D-glucosyl-(1,4)-D-glucose (R11172, EC 2.7.1.205). Catalysed by cellobiose PTS system EIIA component: KFZ58_14560; cellobiose PTS system EIIC component: KFZ58_14565.
* 6-Phospho-beta-D-glucosyl-(1,4)-D-glucose => D-Glucose 6-phosphate + D-Glucose. 6-Phospho-beta-D-glucosyl-(1,4)-D-glucose + H2O <=> D-Glucose + D-Glucose 6-phosphate (R00839, EC 3.2.1.86). Catalysed by 6-phospho-beta-glucosidase: KFZ58_13385.
* Maltose => Maltose 6'-phosphate. Protein N(pi)-phospho-L-histidine + Maltose <=> Protein histidine + Maltose 6'-phosphate (R04111, EC 2.7.1.208). Catalysed by sugar PTS system EIIA component: KFZ58_11715, KFZ58_14960; maltose/glucose PTS system EIICB component: KFZ58_14970.
* Maltose 6'-phosphate => D-Glucose + D-Glucose 6-phosphate. H2O + Maltose 6'-phosphate <=> D-Glucose + D-Glucose 6-phosphate (R00838, EC 3.2.1.122). Catalysed by maltose-6'-phosphate glucosidase: KFZ58_14965.
* Sucrose => Sucrose 6-phosphate. Sucrose + Protein N(pi)-phospho-L-histidine <=> Sucrose 6-phosphate + Protein histidine (R00811, EC 2.7.1.211). Catalysed by sucrose PTS system EIIBCA or EIIBC component: KFZ58_17345.

Name of this pathway: Starch and sucrose metabolism - Virgibacillus salidurans
KEGG pathway vik00500
Class: Metabolism > Carbohydrate metabolism
